# Lus10022833.g targets

Organism: Linum usitatissimum
Source: PlantRegMap
Method: promoter motif matches that lie in conserved elements or pass the FunTFBS conservation filter

Targets with a functional binding site (FunTFBS) (47):
Lus10037045.g, Lus10005885.g, Lus10012962.g, Lus10022764.g, Lus10022673.g, Lus10002843.g, Lus10025305.g, Lus10010132.g, Lus10041101.g, Lus10004064.g, Lus10015619.g, Lus10035360.g, Lus10011255.g, Lus10018142.g, Lus10021928.g, Lus10003145.g, Lus10013001.g, Lus10014559.g, Lus10042731.g, Lus10042061.g, Lus10021169.g, Lus10019919.g, Lus10011576.g, Lus10029163.g, Lus10025350.g,
Lus10022085.g, Lus10035148.g, Lus10036426.g, Lus10007976.g, Lus10032521.g, Lus10031005.g, Lus10040341.g, Lus10012499.g, Lus10041746.g, Lus10003388.g, Lus10017597.g, Lus10011416.g, Lus10003578.g, Lus10032657.g, Lus10040228.g, Lus10002212.g, Lus10010162.g, Lus10035597.g, Lus10014869.g, Lus10034498.g, Lus10042511.g, Lus10028261.g
